RNA processing > RNA 3'-end processing > mRNA polyadenylation > Cleavage and Polyadenylation Specificity Factor (CPSF) complex > component Fip1
Salvia bowleyana, MapMan bin assignment (PLAZA 5.0)

Identifier: 16.3.1.2.6
Parent bin: RNA processing > RNA 3'-end processing > mRNA polyadenylation > Cleavage and Polyadenylation Specificity Factor (CPSF) complex

Genes assigned to this bin (2):
- SalBow1G6151
- SalBow1G3877
